# Amino sugar and nucleotide sugar metabolism - Solibacillus sp. R5-41
KEGG pathway sob00520
Organism: Solibacillus sp. R5-41 (Prokaryotes > Bacteria > Bacilli > Solibacillus)
Genes are placed on KEGG's reference pathway by orthology. The organism may not use every step.
Class: Metabolism > Glycan biosynthesis and metabolism

[UDP-MurNAc biosynthesis, Fru-6P => UDP-MurNAc (module M00995, complete in this genome)]
(1) D-Fructose 6-phosphate => D-Glucosamine 6-phosphate. L-Glutamine + D-Fructose 6-phosphate <=> L-Glutamate + D-Glucosamine 6-phosphate (R00768, EC 2.6.1.16). Catalysed by glutamine---fructose-6-phosphate transaminase (isomerizing): glmS (CSE16_20260), CSE16_17395.
(2) D-Glucosamine 6-phosphate <=> alpha-D-Glucosamine 1-phosphate. alpha-D-Glucosamine 1-phosphate <=> D-Glucosamine 6-phosphate (R02060, EC 5.4.2.10). Catalysed by phosphoglucosamine mutase: CSE16_20265.
(3) alpha-D-Glucosamine 1-phosphate => N-Acetyl-alpha-D-glucosamine 1-phosphate. Acetyl-CoA + alpha-D-Glucosamine 1-phosphate <=> CoA + N-Acetyl-alpha-D-glucosamine 1-phosphate (R05332, EC 2.3.1.157). Catalysed by bifunctional UDP-N-acetylglucosamine pyrophosphorylase / glucosamine-1-phosphate N-acetyltransferase: glmU (CSE16_00290).
(4) N-Acetyl-alpha-D-glucosamine 1-phosphate => UDP-N-acetyl-alpha-D-glucosamine. UTP + N-Acetyl-alpha-D-glucosamine 1-phosphate <=> Diphosphate + UDP-N-acetyl-alpha-D-glucosamine (R00416, EC 2.7.7.23). Catalysed by bifunctional UDP-N-acetylglucosamine pyrophosphorylase / glucosamine-1-phosphate N-acetyltransferase: glmU.
(5) UDP-N-acetyl-alpha-D-glucosamine => UDP-N-acetyl-3-(1-carboxyvinyl)-D-glucosamine. Phosphoenolpyruvate + UDP-N-acetyl-alpha-D-glucosamine <=> UDP-N-acetyl-3-(1-carboxyvinyl)-D-glucosamine + Orthophosphate (R00660, EC 2.5.1.7). Catalysed by UDP-N-acetylglucosamine 1-carboxyvinyltransferase: murA (CSE16_02490), CSE16_02355.
(6) UDP-N-acetyl-3-(1-carboxyvinyl)-D-glucosamine => UDP-N-acetylmuramate. UDP-N-acetylmuramate + NAD+ <=> UDP-N-acetyl-3-(1-carboxyvinyl)-D-glucosamine + NADH + H+ (R03191, EC 1.3.1.98). Catalysed by UDP-N-acetylmuramate dehydrogenase: CSE16_19775. Alternatively: UDP-N-acetylmuramate + NADP+ <=> UDP-N-acetyl-3-(1-carboxyvinyl)-D-glucosamine + NADPH + H+ (R03192, EC 1.3.1.98). Catalysed by UDP-N-acetylmuramate dehydrogenase: CSE16_19775.

[UDP-Glc biosynthesis, Glc => UDP-Glc (module M00549, partly present)]
(1) alpha-D-Glucose => alpha-D-Glucose 6-phosphate. ATP + alpha-D-Glucose <=> ADP + alpha-D-Glucose 6-phosphate (R01786, EC 2.7.1.2). Catalysed by glucokinase: CSE16_17390, CSE16_19105.
(2) alpha-D-Glucose 6-phosphate <=> D-Glucose 1-phosphate. D-Glucose 1-phosphate <=> alpha-D-Glucose 6-phosphate (R00959, EC 5.4.2.2). Catalysed by phosphoglucomutase: CSE16_02805.
(3) D-Glucose 1-phosphate <=> UDP-glucose. Reaction R00289. No gene is listed for this step.

[Further reactions]
UDP-glucuronate => UDP-D-xylose. UDP-glucuronate <=> UDP-D-xylose + CO2 (R01384, EC 4.1.1.35). Catalysed by UDP-glucuronate decarboxylase: CSE16_09525.
UDP-glucose <=> UDP-alpha-D-galactose (R00291, EC 5.1.3.2). Catalysed by UDP-glucose 4-epimerase: galE (CSE16_04850), galE (CSE16_02790).
D-Glucosamine 6-phosphate => D-Fructose 6-phosphate. D-Glucosamine 6-phosphate + H2O <=> D-Fructose 6-phosphate + Ammonia (R00765, EC 3.5.99.6). Catalysed by glucosamine-6-phosphate deaminase: nagB (CSE16_18245).
UDP-N-acetyl-alpha-D-glucosamine <=> UDP-N-acetyl-D-mannosamine (R00420, EC 5.1.3.14). Catalysed by UDP-N-acetylglucosamine 2-epimerase (non-hydrolysing): CSE16_02435.
N-Acetyl-D-mannosamine 6-phosphate <=> N-Acetyl-D-glucosamine 6-phosphate. N-Acetyl-D-glucosamine 6-phosphate <=> N-Acetyl-D-mannosamine 6-phosphate (R02087, EC 5.1.3.9). Catalysed by N-acylglucosamine-6-phosphate 2-epimerase: CSE16_08665.
N-Acetyl-D-glucosamine 6-phosphate => D-Glucosamine 6-phosphate. N-Acetyl-D-glucosamine 6-phosphate + H2O <=> D-Glucosamine 6-phosphate + Acetate (R02059, EC 3.5.1.25). Catalysed by N-acetylglucosamine-6-phosphate deacetylase: nagA (CSE16_17415), nagA (CSE16_16310).
N-Acetylmuramic acid 6-phosphate <=> N-Acetyl-D-glucosamine 6-phosphate. (R)-Lactate + N-Acetyl-D-glucosamine 6-phosphate <=> N-Acetylmuramic acid 6-phosphate + H2O (R08555, EC 4.2.1.126). Catalysed by N-acetylmuramic acid 6-phosphate etherase: murQ (CSE16_18730).
alpha-D-Glucose 6-phosphate <=> beta-D-Fructose 6-phosphate (R02740, EC 5.3.1.9). Catalysed by glucose-6-phosphate isomerase: CSE16_04830.
alpha-D-Glucose 6-phosphate <=> D-Fructose 6-phosphate (R13199, EC 5.3.1.9). Catalysed by glucose-6-phosphate isomerase: CSE16_04830.
D-Fructose => D-Fructose 6-phosphate. ATP + D-Fructose <=> ADP + D-Fructose 6-phosphate (R00760, EC 2.7.1.4). Catalysed by fructokinase: CSE16_06055, CSE16_00720.

[Other genes on the map]
CSE16_04870: UDP-glucose 4-epimerase [K15894; EC 4.2.1.115]
CSE16_11405: UDP-glucose 4-epimerase [K15894; EC 4.2.1.115]
CSE16_03035: cytidyltransferase [K18431; EC 2.7.7.82]
CSE16_03010: aminotransferase DegT [K13010; EC 2.6.1.102]

[Modules complete in this genome]
UDP-GlcNAc biosynthesis, prokaryotes, Fru-6P => UDP-GlcNAc (M00909)
UDP-MurNAc biosynthesis, Fru-6P => UDP-MurNAc (M00995)
